Target: A0A8J8XG14
Organism: Rattus norvegicus (translated from human by orthology)
Identifier: A0A8J8XG14

Regulation collected from pathway and interaction resources:
- A6J4J4 acts on A0A8J8XG14 [SPIKE; PMID 17525332]
- Myc (Myc proto-oncogene protein) activates A0A8J8XG14 [SPIKE; PMID 17093053]
- Foxp3 regulates transcription of A0A8J8XG14 [HTRIdb; PMID 20554955]
- Rbl2 represses transcription of A0A8J8XG14 [TRRUST; PMID 24316981]
- Sp1 (Transcription factor Sp1) induces transcription of A0A8J8XG14 [ExTRI, TRRUST, DoRothEA confidence D; PMID 15362956]
- Sp2 induces transcription of A0A8J8XG14 [JASPAR, TRRUST, DoRothEA confidence A; PMID 15362956]
- Sp3 induces transcription of A0A8J8XG14 [ExTRI, TRRUST, DoRothEA confidence D; PMID 15362956]
- Binding partners, no direction known: A0A8I6AHQ5 [HINT, HPRD, Lit-BM-17; PMID 12777184, 15105426, 17687327, 24952347, 32083663, 32620778, 37188336, 11934864]; A6JNM5 [HINT, HPRD; PMID 12145218, 22094255, 27728808]; A6KID6 [HPRD, SPIKE; PMID 15120635]; Dnmt3a [HINT, HPRD, IntAct; PMID 12145218, 32968275, 33961781]; Eed [HINT, HPRD, IntAct, SPIKE; PMID 16357870, 22094255, 17145710]; Ezh2 [HINT, HPRD, IntAct, SPIKE; PMID 16357870, 22094255, 24074865, 27728808, 17145710]; Hdac1 [HINT, HPRD; PMID 15120635, 16331260, 12202768]; Ube2i [HPRD, Lit-BM-17, SPIKE; PMID 11735126, 16713569]